# ATP-dependent chromatin remodeling - Cryptococcus bacillisporus
KEGG pathway cbas03082
Organism: Cryptococcus bacillisporus (Eukaryotes > Fungi > Basidiomycetes > Tremellomycetes)
Genes are placed on KEGG's reference pathway by orthology. The organism may not use every step.
Class: Genetic Information Processing > Chromosome

## Genes
I312_105970 (91986014): DNA polymerase epsilon subunit 3 [K02326; EC 2.7.7.7]
I312_102485 (91982532): RuvB-like protein 1 [K04499; EC 5.6.2.4]
I312_100549 (91980597): ubiquitin carboxyl-terminal hydrolase L5 [K05610; EC 3.4.19.12]
I312_101240 (91981288): actin beta/gamma 1 [K05692]
I312_100682 (91980730): histone deacetylase 1/2 [K06067; EC 3.5.1.98]
I312_101878 (91981926): histone deacetylase 1/2 [K06067; EC 3.5.1.98]
I312_103344 (91983389): histone deacetylase 1/2 [K06067; EC 3.5.1.98]
I312_103965 (91984010): histone deacetylase 1/2 [K06067; EC 3.5.1.98]
I312_101090 (91981138): transformation/transcription domain-associated protein [K08874]
I312_104985 (91985030): histone-binding protein RBBP4 [K10752]
I312_103011 (91983057): histone H2A [K11251]
I312_106732 (91986775): histone H2A [K11251]
I312_101364 (91981412): histone acetyltransferase HTATIP [K11304; EC 2.3.1.48]
I312_103166 (91983211): bromodomain-containing protein 8 [K11321]
I312_106538 (91986581): enhancer of polycomb-like protein [K11322]
I312_104689 (91984734): DNA methyltransferase 1-associated protein 1 [K11324]
I312_101011 (91981059): RuvB-like protein 2 [K11338; EC 5.6.2.3]
I312_100977 (91981025): SWI/SNF-related matrix-associated actin-dependent regulator of chromatin subfamily B member 1 [K11648]
I312_104571 (91984616): SWI/SNF-related matrix-associated actin-dependent regulator of chromatin subfamily C [K11649]
I312_104997 (91985042): SWI/SNF-related matrix-associated actin-dependent regulator of chromatin subfamily D [K11650]
I312_105744 (91985789): SWI/SNF-related matrix-associated actin-dependent regulator of chromatin subfamily A member 5 [K11654; EC 5.6.2.-]
I312_100025 (91980073): bromodomain adjacent to zinc finger domain protein 1A [K11655]
I312_100085 (91980133): actin-related protein 6 [K11662]
I312_104741 (91984786): zinc finger HIT domain-containing protein 1 [K11663]
I312_103607 (91983652): chromatin-remodeling ATPase INO80 [K11665; EC 5.6.2.-]
I312_102639 (91982686): INO80 complex subunit C [K11667]
I312_105356 (91985401): actin-related protein 5 [K11672]
I312_102845 (91982891): actin-related protein 8 [K11673]
I312_105719 (91985764): Ino eighty subunit 2 [K11676]
